# Quorum sensing - Methyloraptor flagellatus
KEGG pathway mflg02024
Organism: Methyloraptor flagellatus (Prokaryotes > Bacteria > Alphaproteobacteria > Methyloraptor)
Derived from the reference map by orthology, which does not show that the pathway is active here.
Only part of this genome's gene assignments is listed here.
Class: Cellular Processes > Cellular community - prokaryotes

Genes
trpE (ABS361_08475): anthranilate synthase component I [K01657; EC 4.1.3.27]
ABS361_08480: aminodeoxychorismate/anthranilate synthase component II [K01658; EC 4.1.3.27]
ABS361_15790: class I adenylate-forming enzyme family protein [K01897; EC 6.2.1.3]
ABS361_03935: ABC transporter ATP-binding protein [K01996]
ABS361_00680: branched-chain amino acid ABC transporter permease [K01998]
ABS361_00690: ABC transporter substrate-binding protein [K01999]
ABS361_05895: ABC transporter substrate-binding protein [K01999]
ABS361_17310: ABC transporter substrate-binding protein [K01999]
ABS361_21760: ABC transporter substrate-binding protein [K01999]
ABS361_22080: ABC transporter permease [K02034]
ABS361_00150: ABC transporter ATP-binding protein [K02052]
ABS361_14805: ABC transporter permease [K02053]
ABS361_00135: ABC transporter substrate-binding protein [K02055]
ABS361_01070: extracellular solute-binding protein [K02055]
ABS361_12720: ABC transporter substrate-binding protein [K02055]
secA (ABS361_21130): preprotein translocase subunit SecA [K03070; EC 7.4.2.8]
secB (ABS361_18770): preprotein translocase subunit SecB [K03071]
secE (ABS361_04430): preprotein translocase subunit SecE [K03073]
secG (ABS361_08460): preprotein translocase subunit SecG [K03075]
secY (ABS361_04595): preprotein translocase subunit SecY [K03076]
ftsY (ABS361_19200): fused signal recognition particle receptor [K03110]
yajC (ABS361_08545): preprotein translocase subunit YajC [K03210]
yidC (ABS361_15240): YidC/Oxa1 family membrane protein insertase [K03217]
hfq (ABS361_07990): host factor-I protein [K03666]
ABS361_07605: ABC transporter ATP-binding protein [K10823]
ribD (ABS361_10435): diaminohydroxyphosphoribosylaminopyrimidine deaminase / 5-amino-6-(5-phosphoribosylamino)uracil reductase [K11752; EC 3.5.4.26, 1.1.1.193]
ABS361_17400: acyl-homoserine-lactone synthase [K18096; EC 2.3.1.228, 2.3.1.229, 2.3.1.-]
ABS361_18920: GNAT family N-acetyltransferase [K18096; EC 2.3.1.228, 2.3.1.229, 2.3.1.-]
